Protein biosynthesis > ribosome biogenesis > large ribosomal subunit (LSU) > LSU processome > 60S ribosomal subunit cytoplasmic maturation > maturation factor (GDP1)
Hordeum vulgare, MapMan bin assignment (PLAZA 5.0)

Identifier: 17.1.2.2.3.7
Parent bin: Protein biosynthesis > ribosome biogenesis > large ribosomal subunit (LSU) > LSU processome > 60S ribosomal subunit cytoplasmic maturation

Genes assigned to this bin (1):
- Horvu_MOREX_4H01G494300
